Pathway: Glyoxylate and dicarboxylate metabolism - Gavialis gangeticus (Gharial)
KEGG pathway ggn00630
Organism: Gavialis gangeticus (Gharial) (Eukaryotes > Animals > Reptiles > Crocodylia)
Projected from a reference pathway through KEGG orthologs, so not all of it need apply to this organism.
Class: Metabolism > Carbohydrate metabolism

Propanoyl-CoA metabolism, propanoyl-CoA => succinyl-CoA (module M00741, complete in this genome):
Step 1: Propanoyl-CoA => (S)-Methylmalonyl-CoA. ATP + Propanoyl-CoA + HCO3- <=> ADP + Orthophosphate + (S)-Methylmalonyl-CoA (R01859, EC 6.4.1.3). Catalysed by propionyl-CoA carboxylase alpha subunit: PCCA (109302274); propionyl-CoA carboxylase beta subunit: PCCB (109288270).
Step 2: (S)-Methylmalonyl-CoA => (R)-Methylmalonyl-CoA. (R)-Methylmalonyl-CoA <=> (S)-Methylmalonyl-CoA (R02765, EC 5.1.99.1). Catalysed by methylmalonyl-CoA/ethylmalonyl-CoA epimerase: MCEE (109288668).
Step 3: (R)-Methylmalonyl-CoA <=> Succinyl-CoA (R00833, EC 5.4.99.2). Catalysed by methylmalonyl-CoA mutase: MMUT (109300275).

Photorespiration (module M00532, partly present):
Step 1: D-Ribulose 1,5-bisphosphate => 2-Phosphoglycolate + 3-Phospho-D-glycerate. Reaction R03140. No gene is listed for this step.
Step 2: 2-Phosphoglycolate => Glycolate. 2-Phosphoglycolate + H2O <=> Glycolate + Orthophosphate (R01334, EC 3.1.3.18). Catalysed by phosphoglycolate phosphatase: PGP (109294285).
Step 3: Glycolate + Oxygen <=> Glyoxylate + Hydrogen peroxide (R00475, EC 1.1.3.15). Catalysed by (S)-2-hydroxy-acid oxidase: HAO1 (109296706), HAO2 (109304618).
Step 4: Hydrogen peroxide => Oxygen. 2 Hydrogen peroxide <=> Oxygen + 2 H2O (R00009, EC 1.11.1.6). Catalysed by catalase: CAT (109298965).
Step 5: From the product of step 3: Glyoxylate + L-Glutamate => 2-Oxoglutarate + Glycine. Glycine + 2-Oxoglutarate <=> Glyoxylate + L-Glutamate (R00372, EC 2.6.1.44). Catalysed by alanine-glyoxylate transaminase / (R)-3-amino-2-methylpropionate-pyruvate transaminase: AGXT2 (109298138).
  Alternative to step 5: Glyoxylate => Glycine. L-Alanine + Glyoxylate <=> Pyruvate + Glycine (R00369, EC 2.6.1.44). Catalysed by alanine-glyoxylate transaminase / (R)-3-amino-2-methylpropionate-pyruvate transaminase: AGXT2.
Step 6: Glycine => L-Serine. 5,10-Methylenetetrahydrofolate + Glycine + H2O <=> Tetrahydrofolate + L-Serine (R00945, EC 2.1.2.1). Catalysed by glycine hydroxymethyltransferase: SHMT2 (109288944), SHMT1 (109294365).
Step 7: L-Serine + Glyoxylate => Hydroxypyruvate + Glycine. Reaction R00588. No gene is listed for this step.
Step 8: Hydroxypyruvate => D-Glycerate. D-Glycerate + NAD+ <=> Hydroxypyruvate + NADH + H+ (R01388, EC 1.1.1.81). Catalysed by glyoxylate/hydroxypyruvate reductase: 109297176, GRHPR (109297177). Alternatively: D-Glycerate + NADP+ <=> Hydroxypyruvate + NADPH + H+ (R01392, EC 1.1.1.79, 1.1.1.81). Catalysed by glyoxylate/hydroxypyruvate reductase: 109297176, GRHPR.
Step 9: D-Glycerate => 3-Phospho-D-glycerate. Reaction R01514. No gene is listed for this step.
Step 10: From the product of step 7: Glycine => Ammonia. Glycine + Tetrahydrofolate + NAD+ <=> 5,10-Methylenetetrahydrofolate + Ammonia + CO2 + NADH + H+ (R01221, EC 1.4.1.27). Catalysed by glycine cleavage system P protein (glycine dehydrogenase): GLDC (109297649); dihydrolipoyl dehydrogenase: DLD (109292126); glycine cleavage system T protein (aminomethyltransferase): AMT (109289188); glycine cleavage system H protein: GCSH (109289471).

Glyoxylate cycle (module M00012, partly present):
Step 1: Acetyl-CoA + Oxaloacetate <=> Citrate. Citrate + CoA <=> Acetyl-CoA + H2O + Oxaloacetate (R00351, EC 2.3.3.1). Catalysed by citrate synthase: CS (109295494).
Step 2: Citrate <=> cis-Aconitate. Citrate <=> cis-Aconitate + H2O (R01325, EC 4.2.1.3). Catalysed by aconitate hydratase: ACO2 (109295943), ACO1 (109297327).
Step 3: cis-Aconitate <=> Isocitrate. Isocitrate <=> cis-Aconitate + H2O (R01900, EC 4.2.1.3). Catalysed by aconitate hydratase: ACO2, ACO1.
Step 4: Isocitrate => Glyoxylate. Reaction R00479. No gene is listed for this step.
Step 5: Acetyl-CoA + Glyoxylate => (S)-Malate. Reaction R00472 or R00473 then R10612. No gene is listed for this step.
Step 6: (S)-Malate <=> Oxaloacetate. (S)-Malate + NAD+ <=> Oxaloacetate + NADH + H+ (R00342, EC 1.1.1.37). Catalysed by malate dehydrogenase: MDH1 (109296952); malate dehydrogenase: MDH2 (109293425).

Further reactions:
  Acetyl-CoA => Acetoacetyl-CoA. 2 Acetyl-CoA <=> CoA + Acetoacetyl-CoA (R00238, EC 2.3.1.9). Catalysed by acetyl-CoA C-acetyltransferase: ACAT1 (109302220), ACAT2 (109304477).
  (2S)-Ethylmalonyl-CoA <=> (2R)-Ethylmalonyl-CoA (R09979, EC 5.1.99.1). Catalysed by methylmalonyl-CoA/ethylmalonyl-CoA epimerase: MCEE.
  Glycolate <=> Glyoxylate. Glycolate + NADP+ <=> Glyoxylate + NADPH + H+ (R00465, EC 1.1.1.79). Catalysed by glyoxylate/hydroxypyruvate reductase: 109297176, GRHPR.
  L-Glutamate => L-Glutamine. ATP + L-Glutamate + Ammonia <=> ADP + Orthophosphate + L-Glutamine (R00253, EC 6.3.1.2). Catalysed by glutamine synthetase: GLUL (109286942), 109292860.
  Hydroxypyruvate <=> 2-Hydroxy-3-oxopropanoate (R01394, EC 5.3.1.22). Catalysed by hydroxypyruvate isomerase: HYI (109286757).
  D-Glycerate => 2-Phospho-D-glycerate. D-Glycerate + ATP <=> 2-Phospho-D-glycerate + ADP (R08572, EC 2.7.1.165). Catalysed by glycerate 2-kinase: GLYCTK (109292781).
  Acetate => Acetyl-CoA. ATP + Acetate + CoA <=> AMP + Diphosphate + Acetyl-CoA (R00235, EC 6.2.1.1). Catalysed by acetyl-CoA synthetase: ACSS1 (109296672), 109298631.
  4-Hydroxy-2-oxoglutarate <=> Pyruvate + Glyoxylate (R00470, EC 4.1.3.16). Catalysed by 4-hydroxy-2-oxoglutarate aldolase: HOGA1 (109287532).

Modules complete in this genome:
  Propanoyl-CoA metabolism, propanoyl-CoA => succinyl-CoA (M00741)
  Glycine cleavage system (M00621)
